Glutathione metabolism in Vibrio agarilyticus

Class: Sulfur metabolism. Proteins placed by automatic annotation (unreviewed entries).

Member: glutathione gamma-glutamate hydrolase (EC 3.4.19.13); gamma-glutamyltransferase (EC 2.3.2.2). Genes: ggt (HGP28_18160, A0A7X8YIM5)
  glutathione + H2O = L-cysteinylglycine + L-glutamate [RHEA:28807]
  an S-substituted glutathione + H2O = an S-substituted L-cysteinylglycine + L-glutamate [RHEA:59468]
  an N-terminal (5-L-glutamyl)-[peptide] + an alpha-amino acid = 5-L-glutamyl amino acid + an N-terminal L-alpha-aminoacyl-[peptide] [RHEA:23904]
